Pathway: Fatty acid biosynthesis - Saccharolobus sp. A20
KEGG pathway sula00061
Organism: Saccharolobus sp. A20 (Prokaryotes > Archaea > Thermoproteota > Saccharolobus)
Projected from a reference pathway through KEGG orthologs, so not all of it need apply to this organism.
Class: Metabolism > Lipid metabolism

Reactions
- Acetoacetyl-[acp] <=> (3R)-3-Hydroxybutanoyl-[acyl-carrier protein]. (3R)-3-Hydroxybutanoyl-[acyl-carrier protein] + NADP+ <=> Acetoacetyl-[acp] + NADPH + H+ (R04533, EC 1.1.1.100). Catalysed by 3-oxoacyl-[acyl-carrier protein] reductase: BFU36_01550, fabG (BFU36_06650), BFU36_06720, fabG (BFU36_10020), BFU36_10090.
- 3-Oxohexanoyl-[acp] <=> (3R)-3-Hydroxyhexanoyl-[acyl-carrier protein]. (3R)-3-Hydroxyhexanoyl-[acyl-carrier protein] + NADP+ <=> 3-Oxohexanoyl-[acp] + NADPH + H+ (R04953, EC 1.1.1.100). Catalysed by 3-oxoacyl-[acyl-carrier protein] reductase: BFU36_01550, fabG, BFU36_06720, BFU36_10090.
- 3-Oxooctanoyl-[acp] <=> (3R)-3-Hydroxyoctanoyl-[acyl-carrier protein]. (3R)-3-Hydroxyoctanoyl-[acyl-carrier protein] + NADP+ <=> 3-Oxooctanoyl-[acp] + NADPH + H+ (R04536, EC 1.1.1.100). Catalysed by 3-oxoacyl-[acyl-carrier protein] reductase: BFU36_01550, fabG, BFU36_06720, BFU36_10090.
- 3-Oxodecanoyl-[acp] <=> (3R)-3-Hydroxydecanoyl-[acyl-carrier protein]. (3R)-3-Hydroxydecanoyl-[acyl-carrier protein] + NADP+ <=> 3-Oxodecanoyl-[acp] + NADPH (R04534, EC 1.1.1.100). Catalysed by 3-oxoacyl-[acyl-carrier protein] reductase: BFU36_01550, fabG, BFU36_06720, BFU36_10090.
- 3-Oxododecanoyl-[acp] <=> (3R)-3-Hydroxydodecanoyl-[acyl-carrier protein]. (3R)-3-Hydroxydodecanoyl-[acyl-carrier protein] + NADP+ <=> 3-Oxododecanoyl-[acp] + NADPH + H+ (R04964, EC 1.1.1.100). Catalysed by 3-oxoacyl-[acyl-carrier protein] reductase: BFU36_01550, fabG, BFU36_06720, BFU36_10090.
- 3-Oxotetradecanoyl-[acp] <=> (3R)-3-Hydroxytetradecanoyl-[acyl-carrier protein]. (3R)-3-Hydroxytetradecanoyl-[acyl-carrier protein] + NADP+ <=> 3-Oxotetradecanoyl-[acp] + NADPH + H+ (R04566, EC 1.1.1.100). Catalysed by 3-oxoacyl-[acyl-carrier protein] reductase: BFU36_01550, fabG, BFU36_06720, BFU36_10090.
- 3-Oxohexadecanoyl-[acp] <=> (3R)-3-Hydroxypalmitoyl-[acyl-carrier protein]. (3R)-3-Hydroxypalmitoyl-[acyl-carrier protein] + NADP+ <=> 3-Oxohexadecanoyl-[acp] + NADPH + H+ (R04543, EC 1.1.1.100). Catalysed by 3-oxoacyl-[acyl-carrier protein] reductase: BFU36_01550, fabG, BFU36_06720, BFU36_10090.
- Hexadecanoic acid => Palmitoyl-CoA. ATP + Hexadecanoic acid + CoA <=> AMP + Palmitoyl-CoA + Diphosphate (R01280, EC 6.2.1.3). Catalysed by long-chain-fatty-acid---CoA ligase: BFU36_03985, BFU36_07495, BFU36_12705.
- 3-Oxoacyl-[acyl-carrier protein] <=> (3R)-3-Hydroxyacyl-[acyl-carrier protein]. (3R)-3-Hydroxyacyl-[acyl-carrier protein] + NADP+ <=> 3-Oxoacyl-[acyl-carrier protein] + NADPH + H+ (R02767, EC 1.1.1.100). Catalysed by 3-oxoacyl-[acyl-carrier protein] reductase: BFU36_01550, fabG, BFU36_06720, BFU36_10090.
- 3-Oxostearoyl-[acp] <=> (3R)-3-Hydroxyoctadecanoyl-[acyl-carrier protein]. 3-Oxostearoyl-[acp] + NADPH + H+ <=> (3R)-3-Hydroxyoctadecanoyl-[acyl-carrier protein] + NADP+ (R07763, EC 1.1.1.100). Catalysed by 3-oxoacyl-[acyl-carrier protein] reductase: BFU36_01550, fabG, BFU36_06720, BFU36_10090.
- Long-chain fatty acid => Long-chain acyl-CoA. ATP + Long-chain fatty acid + CoA <=> AMP + Diphosphate + Long-chain acyl-CoA (R00390, EC 6.2.1.3). Catalysed by long-chain-fatty-acid---CoA ligase: BFU36_03985, BFU36_07495, BFU36_12705.

Modules complete in this genome
- beta-Oxidation, acyl-CoA synthesis (M00086)
